Glutathione metabolism in Cecembia rubra

Class: Sulfur metabolism. Proteins placed by automatic annotation (unreviewed entries).

Member: glutathione gamma-glutamate hydrolase (EC 3.4.19.13); gamma-glutamyltransferase (EC 2.3.2.2). Genes: CLV48_101342 (A0A2P8ED57)
  an S-substituted glutathione + H2O = an S-substituted L-cysteinylglycine + L-glutamate [RHEA:59468]
  glutathione + H2O = L-cysteinylglycine + L-glutamate [RHEA:28807]
  an N-terminal (5-L-glutamyl)-[peptide] + an alpha-amino acid = 5-L-glutamyl amino acid + an N-terminal L-alpha-aminoacyl-[peptide] [RHEA:23904]
